AGORA2 Kytococcus sedentarius 1083 KSED: Glycine, serine, alanine, and threonine metabolism
Organism: Kytococcus sedentarius 1083 KSED
13 reactions and 13 genes.
Reactions are grouped by the subsystem they have in other AGORA2 strains.

1. aspartate kinase, irreversible (ASPKi)
   L-aspartate + ATP -> 4-Phospho-L-aspartate + ADP  (cytoplasm)
   Genes: Kytococcus_sedentarius_1083_KSED__.RAST.CDS.696

2. aspartate-semialdehyde dehydrogenase (ASAD), EC 1.2.1.11
   L-Aspartate 4-semialdehyde + NADP+ + phosphate <-> 4-Phospho-L-aspartate + H+ + NADPH  (cytoplasm)
   Genes: Kytococcus_sedentarius_1083_KSED__.RAST.CDS.697

3. glycine-cleavage complex (GCCc), EC 1.8.1.4
   Dihydrolipolprotein + NAD+ -> H+ + Lipoylprotein + NADH  (cytoplasm)
   Genes: Kytococcus_sedentarius_1083_KSED__.RAST.CDS.221

4. homoserine dehydrogenase (NADH) (HSDx), EC 1.1.1.3
   L-homoserine + NAD+ <-> L-Aspartate 4-semialdehyde + H+ + NADH  (cytoplasm)
   Genes: Kytococcus_sedentarius_1083_KSED__.RAST.CDS.658

5. homoserine dehydrogenase (NADPH) (HSDy), EC 1.1.1.3
   L-homoserine + NADP+ <-> L-Aspartate 4-semialdehyde + H+ + NADPH  (cytoplasm)
   Genes: Kytococcus_sedentarius_1083_KSED__.RAST.CDS.658

6. homoserine kinase (HSK), EC 2.7.1.39
   ATP + L-homoserine -> ADP + H+ + O-phosphonato-L-homoserine(2-)  (cytoplasm)
   Genes: Kytococcus_sedentarius_1083_KSED__.RAST.CDS.659

7. Threonine Synthase (THRS), EC 4.2.3.1
   H2O + O-phosphonato-L-homoserine(2-) -> phosphate + L-threonine  (cytoplasm)
   Genes: Kytococcus_sedentarius_1083_KSED__.RAST.CDS.989

8. Threonine aldolase (THRAi)
   L-threonine -> Acetaldehyde + Glycine  (cytoplasm)
   Genes: Kytococcus_sedentarius_1083_KSED__.RAST.CDS.1320

9. Glycine Hydroxymethyltransferase, Reversible (GHMT2r), EC 2.1.2.1
   L-serine + 5,6,7,8-Tetrahydrofolate <-> Glycine + H2O + 5,10-Methylenetetrahydrofolate  (cytoplasm)
   Genes: Kytococcus_sedentarius_1083_KSED__.RAST.CDS.1588

10. L-Threonine Deaminase (THRD_L), EC 4.3.1.19
   L-threonine -> 2-Oxobutanoate + Ammonium  (cytoplasm)
   Genes: Kytococcus_sedentarius_1083_KSED__.RAST.CDS.1855

11. 3-Phospho-D-glycerateNAD+ 2-oxidoreductase (PGCDr), EC 1.1.1.95
   3-Phospho-D-glycerate + NAD+ <-> 3-phosphonatooxypyruvate(3-) + H+ + NADH  (cytoplasm)
   Genes: Kytococcus_sedentarius_1083_KSED__.RAST.CDS.279

12. Phosphoserine Transaminase (PSERT), EC 2.6.1.52
   3-phosphonatooxypyruvate(3-) + L-glutamate -> 2-Oxoglutarate + O-Phospho-L-serine  (cytoplasm)
   Genes: Kytococcus_sedentarius_1083_KSED__.RAST.CDS.1074

13. Phosphoserine Phosphatase (L-Serine) (PSP_L), EC 3.1.3.3
   H2O + O-Phospho-L-serine -> phosphate + L-serine  (cytoplasm)
   Genes: Kytococcus_sedentarius_1083_KSED__.RAST.CDS.587 or Kytococcus_sedentarius_1083_KSED__.RAST.CDS.1960